# Predicted complex CTSA-KHK-KLHDC9-RORC
Organism: Homo sapiens
Complex Portal accession: CPX-15293

Components:
CTSA (Lysosomal protective protein, UniProt P10619)
KHK (Ketohexokinase, UniProt P50053)
RORC (Nuclear receptor ROR-gamma, UniProt P51449)
KLHDC9 (Kelch domain-containing protein 9, UniProt Q8NEP7)

hu.MAP: huMAP3_13217.1
Evidence: machine learning method evidence used in automatic assertion (ECO:0008004)